# RNA biosynthesis > RNA polymerase II-dependent transcription > transcription co-activation > MEDIATOR complex > middle module > component MED21

Organism: Cucumis sativus L.
Source: MapMan bin assignment (PLAZA 5.0)

Genes assigned to this bin (1):
- CsaV3_4G017560

Identifier: 15.3.4.4.2.5
Parent bin: RNA biosynthesis > RNA polymerase II-dependent transcription > transcription co-activation > MEDIATOR complex > middle module
